Phenylalanine metabolism in unclassified Clostridiales 4 (metagenomic species pangenome msp_0526)
Subsystem of Gut microbiome atlas model msp_0526, a genome-scale metabolic model of unclassified Clostridiales 4 (metagenomic species pangenome msp_0526). It holds 5 reactions.
The model file names no subsystems; reactions are grouped by the subsystem or pathway that their identifiers have in BiGG, VMH, KEGG or MetaCyc, so a group may be only a fragment of its pathway.

1. acetaldehyde:NAD+ oxidoreductase (CoA-acetylating) (rxn00171), EC 1.2.1.10
   NAD + CoA + Acetaldehyde → NADH + Acetyl-CoA + H+  (cytosol)

2. L-Phenylalanine:2-oxoglutarate aminotransferase (rxn00493), EC 2.6.1.1, 2.6.1.1, 2.6.1.9, 2.6.1.5, 2.6.1.57, 2.6.1.58, 2.6.1.9
   2-Oxoglutarate + L-Phenylalanine ⇌ L-Glutamate + Phenylpyruvate  (cytosol)

3. Succinyl-CoA:acetyl-CoA C-acyltransferase (rxn00598), EC 2.3.1.16, 2.3.1.174
   CoA + 3-Oxoadipyl-CoA → Acetyl-CoA + Succinyl-CoA  (cytosol)

4. Phenylglyoxylate:NAD+ oxidoreductase (rxn01772), EC 1.2.1.58
   NAD + CoA + Benzoylformate → NADH + CO2 + Benzoyl-CoA  (cytosol)

5. Phenylacetate:CoA ligase (rxn01842), EC 6.2.1.30
   ATP + CoA + PACT → PPi + AMP + Phenylacetyl-CoA  (cytosol)